EMBL GEMs Phenylobacterium immobile ATCC 35973 strain E: Arginine and proline metabolism
Organism: Phenylobacterium immobile ATCC 35973 strain E
23 reactions and 19 genes.
The model file names no subsystems; reactions are grouped by the subsystem or pathway that their identifiers have in BiGG, VMH, KEGG or MetaCyc, so a group may be only a fragment of its pathway.

1. 4-aminobutyrate transaminase, EC 2.6.1.19
   4-Aminobutanoate + 2-Oxoglutarate => L-Glutamate + Succinic semialdehyde  (cytosol)

2. N-acetylglutamate synthase, EC 2.3.1.1
   Acetyl-CoA + L-Glutamate => N-Acetyl-L-glutamate + Coenzyme A + H+  (cytosol)
   Genes: WP_091742698.1

3. Acetylglutamate kinase, EC 2.7.2.8
   N-Acetyl-L-glutamate + ATP => N-Acetyl-L-glutamyl 5-phosphate + ADP  (cytosol)
   Genes: WP_091736344.1

4. N-acetyl-g-glutamyl-phosphate reductase, EC 1.2.1.38
   N-Acetyl-L-glutamate 5-semialdehyde + Nicotinamide adenine dinucleotide phosphate + Phosphate <=> N-Acetyl-L-glutamyl 5-phosphate + H+ + Nicotinamide adenine dinucleotide phosphate - reduced  (cytosol)
   Genes: WP_091738834.1

5. Acetylornithine transaminase, EC 2.6.1.11
   N2-Acetyl-L-ornithine + 2-Oxoglutarate <=> N-Acetyl-L-glutamate 5-semialdehyde + L-Glutamate  (cytosol)
   Genes: WP_091742357.1

6. Glutamate 5-kinase, EC 2.7.2.11
   ATP + L-Glutamate => ADP + L-Glutamate 5-phosphate  (cytosol)
   Genes: WP_091742242.1

7. Glutamate-5-semialdehyde dehydrogenase, EC 1.2.1.41
   L-Glutamate 5-phosphate + H+ + Nicotinamide adenine dinucleotide phosphate - reduced => L-Glutamate 5-semialdehyde + Nicotinamide adenine dinucleotide phosphate + Phosphate  (cytosol)
   Genes: WP_091736655.1

8. L-glutamate 5-semialdehyde dehydratase (spontaneous)
   L-Glutamate 5-semialdehyde => 1-Pyrroline-5-carboxylate + H+ + H2O  (cytosol)
   Genes: none (spontaneous)

9. 1-pyrroline-5-carboxylate dehydrogenase, EC 1.5.1.12
   1-Pyrroline-5-carboxylate + 2 H2O + Nicotinamide adenine dinucleotide => L-Glutamate + H+ + Nicotinamide adenine dinucleotide - reduced  (cytosol)
   Genes: WP_091737305.1

10. Pyrroline-5-carboxylate reductase, EC 1.5.1.2
   1-Pyrroline-5-carboxylate + 2 H+ + Nicotinamide adenine dinucleotide phosphate - reduced => Nicotinamide adenine dinucleotide phosphate + L-Proline  (cytosol)
   Genes: WP_091743144.1

11. Proline dehydrogenase, EC 1.5.99.8
   Flavin adenine dinucleotide oxidized + L-Proline => 1-Pyrroline-5-carboxylate + Flavin adenine dinucleotide reduced + H+  (cytosol)
   Genes: WP_091737305.1

12. Pyrroline-5-carboxylate reductase(nadh), EC 1.5.99.8
   1-Pyrroline-5-carboxylate + 2 H+ + Nicotinamide adenine dinucleotide - reduced => Nicotinamide adenine dinucleotide + L-Proline  (cytosol)
   Genes: WP_091743144.1

13. Glutamate 5 semialdehyde dehydrogenase, EC 1.2.1.41
   L-Glutamate 5-phosphate + H+ + Nicotinamide adenine dinucleotide - reduced => L-Glutamate 5-semialdehyde + Nicotinamide adenine dinucleotide + Phosphate  (cytosol)
   Genes: WP_091736655.1

14. Succinate-semialdehyde dehydrogenase (NAD), EC 1.2.1.24
   H2O + Nicotinamide adenine dinucleotide + Succinic semialdehyde => 2 H+ + Nicotinamide adenine dinucleotide - reduced + Succinate  (cytosol)
   Genes: WP_091736824.1 or WP_091743254.1

15. Succinate-semialdehyde dehydrogenase (NADP), EC 1.2.1.79
   H2O + Nicotinamide adenine dinucleotide phosphate + Succinic semialdehyde => 2 H+ + Nicotinamide adenine dinucleotide phosphate - reduced + Succinate  (cytosol)
   Genes: WP_091736824.1 or WP_091743254.1

16. Acetylornithine deacetylase, EC 3.5.1.16
   N2-Acetyl-L-ornithine + H2O => Acetate + Ornithine  (cytosol)

17. Ornithine carbamoyltransferase, EC 2.1.3.3
   Carbamoyl phosphate + Ornithine <=> L-Citrulline + H+ + Phosphate  (cytosol)
   Genes: WP_091737265.1

18. Argininosuccinate synthase, EC 6.3.4.5
   L-Aspartate + ATP + L-Citrulline => AMP + N(omega)-(L-Arginino)succinate + H+ + Diphosphate  (cytosol)
   Genes: WP_091735935.1

19. Argininosuccinate lyase, EC 4.3.2.1
   N(omega)-(L-Arginino)succinate <=> L-Arginine + Fumarate  (cytosol)
   Genes: WP_091743069.1

20. Ornithine Decarboxylase, EC 4.1.1.17
   H+ + Ornithine => CO2 + Putrescine  (cytosol)
   Genes: WP_091742074.1

21. Ornithine transaminase, EC 2.6.1.13
   2-Oxoglutarate + Ornithine => L-Glutamate + L-Glutamate 5-semialdehyde  (cytosol)
   Genes: WP_091742357.1

22. Aminopeptidase (pro-gly)
   H2O + L-Prolinylglycine => Glycine + L-Proline  (cytosol)
   Genes: WP_091736252.1 or WP_091738651.1 or WP_091741752.1

23. Carbamoyl-phosphate synthase (glutamine-hydrolysing), EC 6.3.5.5
   2 ATP + L-Glutamine + H2O + Bicarbonate => 2 ADP + Carbamoyl phosphate + L-Glutamate + 2 H+ + Phosphate  (cytosol)
   Genes: WP_091741013.1 or WP_091742670.1 or (WP_091741013.1 and WP_091742670.1)

Genes: WP_091736344.1, WP_091742698.1, WP_091742357.1, WP_091738834.1, WP_091736252.1, WP_091738651.1, WP_091741752.1, WP_091743069.1, WP_091735935.1, WP_091741013.1, WP_091742670.1, WP_091736655.1, WP_091742242.1, WP_091737265.1, WP_091742074.1, WP_091737305.1, WP_091743144.1, WP_091736824.1, WP_091743254.1